MapMan bin: Protein homeostasis > ubiquitin-proteasome system > ubiquitin-fold protein conjugation > Cullin-based ubiquitylation complexes > SKP1-CUL1-FBX (SCF) E3 ubiquitin ligase complexes > adaptor protein exchange factor (CAND1)
Species: Erigeron canadensis
Database: MapMan bin assignment (PLAZA 5.0)
Identifier: 19.2.2.8.1.5
Parent bin: Protein homeostasis > ubiquitin-proteasome system > ubiquitin-fold protein conjugation > Cullin-based ubiquitylation complexes > SKP1-CUL1-FBX (SCF) E3 ubiquitin ligase complexes

Genes assigned to this bin (1):
- ECA236G3319
